AGORA2 Clostridium celatum DSM 1785: Glycolysis/gluconeogenesis
Organism: Clostridium celatum DSM 1785
28 reactions and 45 genes.

1. 6-phospho-beta-glucosidase (6PHBG), EC 3.2.1.86
   H2O + Salicin 6-phosphate => 2-(Hydroxymethyl)phenol + D-Glucose 6-phosphate  (cytosol)
   Genes: g.32222.CDS.598 or g.32222.CDS.182 or g.32222.CDS.2636 or g.32222.CDS.884 or g.32222.CDS.257 or g.32222.CDS.1486 or g.32222.CDS.1843

2. alpha-D-Glucose 6-phosphate ketol-isomerase (G6PI), EC 5.3.1.9
   D-Glucose 6-phosphate <=> beta-D-glucose 6-phosphate  (cytosol)
   Genes: g.32222.CDS.3063

3. beta-D-Glucose 6-phosphate ketol-isomerase (G6PI3), EC 5.3.1.9
   beta-D-glucose 6-phosphate <=> D-Fructose 6-phosphate  (cytosol)
   Genes: g.32222.CDS.3063

4. Phosphofructokinase (PFK), EC 2.7.1.11
   ATP + D-Fructose 6-phosphate => ADP + D-Fructose 1,6-bisphosphate + H+  (cytosol)
   Genes: 545697.3.1182_22.peg or 545697.3.1440_22.peg or 545697.3.2165_22.peg

5. Fructose-Bisphosphate Aldolase (FBA), EC 4.1.2.13
   D-Fructose 1,6-bisphosphate <=> Dihydroxyacetone phosphate + Glyceraldehyde 3-phosphate  (cytosol)
   Genes: 545697.3.1017_5.peg

6. Triose-Phosphate Isomerase (TPI), EC 5.3.1.1
   Dihydroxyacetone phosphate <=> Glyceraldehyde 3-phosphate  (cytosol)
   Genes: 545697.3.985_45.peg

7. Glyceraldehyde-3-Phosphate Dehydrogenase (GAPD), EC 1.2.1.12, 1.2.1.59
   Glyceraldehyde 3-phosphate + NAD+ + phosphate <=> 3-Phospho-D-glyceroyl phosphate + H+ + NADH  (cytosol)
   Genes: 545697.3.988_11.peg

8. Acylphosphatase (ACYP), EC 3.6.1.7
   3-Phospho-D-glyceroyl phosphate + H2O => 3-Phospho-D-glycerate + H+ + phosphate  (cytosol)
   Genes: g.32222.CDS.2488

9. Phosphoglycerate Kinase (PGK), EC 2.7.2.3
   3-Phospho-D-glycerate + ATP <=> 3-Phospho-D-glyceroyl phosphate + ADP  (cytosol)
   Genes: 545697.3.986_30.peg or 545697.3.987_30.peg

10. Phosphoglycerate Mutase (PGM), EC 5.4.2.1, 5.4.2.11, 5.4.2.12
   D-Glycerate 2-phosphate <=> 3-Phospho-D-glycerate  (cytosol)

11. Glucose-6-Phosphate Isomerase (PGI), EC 5.3.1.9
   D-Glucose 6-phosphate <=> D-Fructose 6-phosphate  (cytosol)
   Genes: 545697.3.3186_27.peg

12. Phosphoglucomutase (PGMT), EC 5.4.2.2, 5.4.2.5, 5.4.2.8
   D-Glucose 1-phosphate <=> D-Glucose 6-phosphate  (cytosol)

13. Salicin 6 phosphate glucohydrolase (6PHBG2), EC 3.2.1.86
   H2O + Salicin 6-phosphate => 2-(Hydroxymethyl)phenol + beta-D-glucose 6-phosphate  (cytosol)
   Genes: ((g.32222.CDS.598 or g.32222.CDS.2636 or g.32222.CDS.182 or g.32222.CDS.1843 or g.32222.CDS.1486 or g.32222.CDS.257 or g.32222.CDS.884)) or ((g.32222.CDS.1843 or g.32222.CDS.1486 or g.32222.CDS.884 or g.32222.CDS.257 or g.32222.CDS.2636 or g.32222.CDS.182 or g.32222.CDS.598))

14. Arbutin 6-phosphate glucohydrolase (AB6PGH), EC 3.2.1.86
   Arbutin 6-phosphate + H2O => D-Glucose 6-phosphate + Hydroquinone  (cytosol)
   Genes: g.32222.CDS.1843 or g.32222.CDS.1486 or g.32222.CDS.257 or g.32222.CDS.884 or g.32222.CDS.598 or g.32222.CDS.182 or g.32222.CDS.2636

15. Arbutin 6-phosphate glucohydrolase (AB6PGH2), EC 3.2.1.86
   Arbutin 6-phosphate + H2O => beta-D-glucose 6-phosphate + Hydroquinone  (cytosol)
   Genes: ((g.32222.CDS.598 or g.32222.CDS.2636 or g.32222.CDS.182 or g.32222.CDS.1843 or g.32222.CDS.1486 or g.32222.CDS.884 or g.32222.CDS.257)) or ((g.32222.CDS.1486 or g.32222.CDS.1843 or g.32222.CDS.884 or g.32222.CDS.257 or g.32222.CDS.598 or g.32222.CDS.182 or g.32222.CDS.2636))

16. alcohol dehydrogenase (ethanol) (ALCD2x), EC 1.1.1.1, 1.1.1.71
   Ethanol + NAD+ <=> Acetaldehyde + H+ + NADH  (cytosol)
   Genes: ((g.32222.CDS.3197 or g.32222.CDS.1289)) or ((g.32222.CDS.1289 or g.32222.CDS.3197))

17. Aldehyde Dehydrogenase (Acetaldehyde, NAD) (ALDD2x), EC 1.2.1.3, 1.2.1.5
   Acetaldehyde + H2O + NAD+ => Acetate + 2 H+ + NADH  (cytosol)
   Genes: g.32222.CDS.607 or g.32222.CDS.462

18. 6-phospho-beta-glucosidase (BGLA1), EC 3.2.1.86
   6-Phospho-beta-D-glucosyl-(1,4)-D-glucose + H2O => D-Glucose 6-phosphate + D-glucose  (cytosol)
   Genes: ((g.32222.CDS.598 or g.32222.CDS.2636 or g.32222.CDS.182 or g.32222.CDS.884 or g.32222.CDS.257 or g.32222.CDS.1486 or g.32222.CDS.1843)) or ((g.32222.CDS.2636 or g.32222.CDS.182 or g.32222.CDS.598 or g.32222.CDS.1486 or g.32222.CDS.1843 or g.32222.CDS.257 or g.32222.CDS.884))

19. aldose 1-epimerase (glucose), reversible (GALM1r), EC 5.1.3.3
   beta D-glucose <=> D-glucose  (cytosol)
   Genes: g.32222.CDS.729 or g.32222.CDS.978

20. Hexokinase (D-Glucose:ATP) (HEX1), EC 2.7.1.1, 2.7.1.2
   ATP + D-glucose => ADP + D-Glucose 6-phosphate + H+  (cytosol)

21. Enolase (ENO), EC 4.2.1.11
   D-Glycerate 2-phosphate <=> H2O + Phosphoenolpyruvate  (cytosol)
   Genes: 545697.3.3080_3.peg or 545697.3.965_3.peg

22. Pyruvate Kinase (PYK), EC 2.7.1.40
   ADP + H+ + Phosphoenolpyruvate => ATP + Pyruvate  (cytosol)
   Genes: 545697.3.1181_36.peg or 545697.3.3251_36.peg

23. L-Lactate Dehydrogenase (LDH_L), EC 1.1.1.27
   L-lactate + NAD+ <=> H+ + NADH + Pyruvate  (cytosol)
   Genes: ((g.32222.CDS.2041 or g.32222.CDS.2070 or g.32222.CDS.262)) or ((g.32222.CDS.262 or g.32222.CDS.2070 or g.32222.CDS.2041))

24. Pyruvate,phosphate dikinase. (PPDK), EC 2.7.9.1
   ATP + phosphate + Pyruvate => AMP + H+ + Phosphoenolpyruvate + Diphosphate  (cytosol)
   Genes: g.32222.CDS.3125

25. fructose-1-phosphate kinase (FRUK), EC 2.7.1.56
   ATP + D-Fructose 1-phosphate => ADP + D-Fructose 1,6-bisphosphate + H+  (cytosol)
   Genes: 545697.3.peg.1316 or 545697.3.peg.1317 or 545697.3.peg.1318

26. glucose-1-phosphate adenylyltransferase (GLGC), EC 2.7.7.27
   ATP + D-Glucose 1-phosphate + H+ => ADP alpha-D-glucoside(2-) + Diphosphate  (cytosol)
   Genes: (g.32222.CDS.2189) and (g.32222.CDS.2100)

27. Phosphofructokinase (PFK_2), EC 2.7.1.11
   ATP + D-Tagatose 6-phosphate => ADP + H+ + D-Tagatose 1,6-biphosphate  (cytosol)
   Genes: ((g.32222.CDS.1137 or g.32222.CDS.1958 or g.32222.CDS.1039)) or ((g.32222.CDS.1166 or g.32222.CDS.2316 or g.32222.CDS.1902)) or ((g.32222.CDS.2252)) or ((g.32222.CDS.914))

28. D-Glyceraldehyde:NAD+ Oxidoreductase Ec:1.2.1.3 (r0392)
   D-Glyceraldehyde + H2O + NAD+ <=> D-glycerate + 2 H+ + NADH  (cytosol)
   Genes: g.32222.CDS.462 or g.32222.CDS.607

Genes: g.32222.CDS.598, g.32222.CDS.182, g.32222.CDS.2636, g.32222.CDS.884, g.32222.CDS.257, g.32222.CDS.1486, g.32222.CDS.1843, g.32222.CDS.2488, g.32222.CDS.3197, g.32222.CDS.1289, g.32222.CDS.607, g.32222.CDS.462, 545697.3.3080_3.peg, 545697.3.965_3.peg, 545697.3.1017_5.peg, 545697.3.peg.1316, 545697.3.peg.1317, 545697.3.peg.1318, g.32222.CDS.3063, g.32222.CDS.729, g.32222.CDS.978, 545697.3.988_11.peg, g.32222.CDS.2189, g.32222.CDS.2100, g.32222.CDS.2041, g.32222.CDS.2070, g.32222.CDS.262, 545697.3.1182_22.peg, 545697.3.1440_22.peg, 545697.3.2165_22.peg, g.32222.CDS.1137, g.32222.CDS.1958, g.32222.CDS.1039, g.32222.CDS.1166, g.32222.CDS.2316, g.32222.CDS.1902, g.32222.CDS.2252, g.32222.CDS.914, 545697.3.3186_27.peg, 545697.3.986_30.peg, 545697.3.987_30.peg, g.32222.CDS.3125, 545697.3.1181_36.peg, 545697.3.3251_36.peg, 545697.3.985_45.peg